Organism: Setaria viridis
Source: MapMan bin assignment (PLAZA 5.0)

Genes assigned to this bin (1):
- LOC117862161 (uncharacterized LOC117862161)

MapMan bin: Lipid metabolism > fatty acid biosynthesis > mitochondrial fatty acid synthase (mtFAS) system > phosphopantetheinyl transferase (mtPPT)
Identifier: 5.1.5.2
Parent bin: Lipid metabolism > fatty acid biosynthesis > mitochondrial fatty acid synthase (mtFAS) system
